CTP biosynthesis via de novo pathway in Camarhynchus parvulus

Class: Pyrimidine metabolism. Proteins placed by automatic annotation (unreviewed entries).

Sub-pathway: CTP from UDP
Step 2 of 2: CTP synthase (glutamine hydrolyzing) (EC 6.3.4.2). Genes: CTPS2 (A0A8C3M2X1), CTPS1 (A0A8C3MFB1)
  UTP + L-glutamine + ATP + H2O = CTP + L-glutamate + ADP + phosphate + 2 H(+) [RHEA:26426]
